One subsystem of EMBL GEMs Thermoanaerobacter uzonensis DSM 18761, a genome-scale metabolic model of Thermoanaerobacter uzonensis DSM 18761: 35 reactions and 10 genes.
The model file names no subsystems; reactions are grouped by the subsystem or pathway that their identifiers have in BiGG, VMH, KEGG or MetaCyc, so a group may be only a fragment of its pathway.

1. Acetyl-CoA C-acetyltransferase, EC 2.3.1.9
   2 Acetyl-CoA <-> Acetoacetyl-CoA + Coenzyme A  (cytosol)
   Genes: WP_072967213.1

2. 3-hydroxyacyl-CoA dehydrogenase (acetoacetyl-CoA), EC 1.1.1.35
   Acetoacetyl-CoA + H+ + Nicotinamide adenine dinucleotide - reduced <-> (S)-3-Hydroxybutanoyl-CoA + Nicotinamide adenine dinucleotide  (cytosol)
   Genes: WP_072967211.1

3. 3-hydroxyacyl-CoA dehydratase (3-hydroxybutanoyl-CoA), EC 4.2.1.55
   (S)-3-Hydroxybutanoyl-CoA <-> Crotonoyl-CoA + H2O  (cytosol)
   Genes: WP_072967203.1

4. 3-hydroxyacyl-CoA dehydrogenase (acetoacetyl-CoA), EC 1.1.1.35
   (S)-3-Hydroxybutanoyl-CoA + Nicotinamide adenine dinucleotide -> Acetoacetyl-CoA + H+ + Nicotinamide adenine dinucleotide - reduced  (cytosol)
   Genes: WP_072969264.1

5. Acetyl-CoA C-acyltransferase (butanoyl-CoA) (r), EC 2.3.1.9
   Acetyl-CoA + Butanoyl-CoA <-> 3-Oxohexanoyl-CoA + Coenzyme A  (cytosol)
   Genes: WP_072967213.1

6. 3-hydroxyacyl-CoA dehydrogenase (3-oxohexanoyl-CoA), EC 1.1.1.35
   3-Oxohexanoyl-CoA + H+ + Nicotinamide adenine dinucleotide - reduced <-> (S)-3-Hydroxyhexanoyl-CoA + Nicotinamide adenine dinucleotide  (cytosol)
   Genes: WP_072967211.1

7. 3-hydroxyacyl-CoA dehydratase (3-hydroxyhexanoyl-CoA), EC 4.2.1.74
   (S)-3-Hydroxyhexanoyl-CoA <-> H2O + Trans-Hex-2-enoyl-CoA  (cytosol)
   Genes: WP_072967203.1

8. Acyl-CoA dehydrogenase (hexanoyl-CoA), EC 1.3.99.3
   Flavin adenine dinucleotide oxidized + Hexanoyl-CoA (n-C6:0CoA) <-> Flavin adenine dinucleotide reduced + Trans-Hex-2-enoyl-CoA  (cytosol)

9. 3-hydroxyacyl-CoA dehydrogenase (3-oxohexanoyl-CoA), EC 1.1.1.35
   (S)-3-Hydroxyhexanoyl-CoA + Nicotinamide adenine dinucleotide -> 3-Oxohexanoyl-CoA + H+ + Nicotinamide adenine dinucleotide - reduced  (cytosol)
   Genes: WP_072969264.1

10. Acetyl-CoA carboxylase, EC 6.4.1.2
   Acetyl-CoA + ATP + Bicarbonate -> ADP + H+ + Malonyl-CoA + Phosphate  (cytosol)
   Genes: WP_072969108.1 and WP_072969110.1

11. Malonyl-CoA-ACP transacylase, EC 2.3.1.86
   Acyl carrier protein + Malonyl-CoA <-> Coenzyme A + Malonyl-[acyl-carrier protein]  (cytosol)
   Genes: WP_003866668.1 and WP_072967501.1

12. Beta-ketoacyl-ACP synthase, EC 2.3.1.86
   Acetyl-ACP + H+ + Malonyl-[acyl-carrier protein] -> Acyl carrier protein + Acetoacetyl-ACP + CO2  (cytosol)
   Genes: WP_072967499.1 or WP_072967503.1

13. Acetyl-CoA ACP transacylase, EC 2.3.1.86
   Acyl carrier protein + Acetyl-CoA <-> Acetyl-ACP + Coenzyme A  (cytosol)
   Genes: WP_072967499.1 or WP_072967503.1

14. Beta-ketoacyl-ACP synthase (2), EC 2.3.1.180
   Acetyl-CoA + H+ + Malonyl-[acyl-carrier protein] -> Acetoacetyl-ACP + CO2 + Coenzyme A  (cytosol)
   Genes: WP_072967499.1 or WP_072967503.1

15. Malonyl-ACP decarboxylase, EC 4.1.1.87
   H+ + Malonyl-[acyl-carrier protein] -> Acetyl-ACP + CO2  (cytosol)
   Genes: WP_072967499.1 or WP_072967503.1

16. Acyl-CoA dehydrogenase (octadecanoyl-CoA)
   Flavin adenine dinucleotide oxidized + Stearoyl-CoA (n-C18:0CoA) <-> Flavin adenine dinucleotide reduced + Trans-Octadec-2-enoyl-CoA  (cytosol)

17. 3-cis-2-trans-enoyl-CoA isomerase, EC 5.3.3.8
   Octadecenoyl-CoA (n-C18:1CoA) <-> Trans-Octadec-2-enoyl-CoA  (cytosol)
   Genes: WP_072967203.1 or WP_072969264.1

18. 3-hydroxyacyl-CoA dehydratase (3-hydroxyoctadecanoyl-CoA), EC 4.2.1.134
   (S)-3-Hydroxyoctadecanoyl-CoA <-> H2O + Trans-Octadec-2-enoyl-CoA  (cytosol)
   Genes: WP_072967203.1

19. 3-cis-2-trans-enoyl-CoA isomerase, EC 5.3.3.8
   Tetradecenoyl-CoA (n-C14:1CoA) <-> Trans-Tetradec-2-enoyl-CoA  (cytosol)
   Genes: WP_072967203.1 or WP_072969264.1

20. 3-hydroxyacyl-CoA dehydratase (3-hydroxytetradecanoyl-CoA), EC 4.2.1.74
   (S)-3-Hydroxytetradecanoyl-CoA <-> H2O + Trans-Tetradec-2-enoyl-CoA  (cytosol)
   Genes: WP_072967203.1

21. 3-cis-2-trans-enoyl-CoA isomerase, EC 5.3.3.8
   Hexadecenoyl-CoA (n-C16:1CoA) <-> Trans-Hexadec-2-enoyl-CoA  (cytosol)
   Genes: WP_072967203.1 or WP_072969264.1

22. 3-hydroxyacyl-CoA dehydratase (3-hydroxyhexadecanoyl-CoA), EC 4.2.1.74
   (S)-3-Hydroxyhexadecanoyl-CoA <-> H2O + Trans-Hexadec-2-enoyl-CoA  (cytosol)
   Genes: WP_072967203.1

23. 3-hydroxyacyl-CoA dehydratase (3-hydroxydecanoyl-CoA), EC 4.2.1.74
   (S)-3-Hydroxydecanoyl-CoA <-> Trans-Dec-2-enoyl-CoA + H2O  (cytosol)
   Genes: WP_072967203.1

24. 3-hydroxyacyl-CoA dehydrogenase (3-oxooctanoyl-CoA), EC 1.1.1.35
   3-Oxooctanoyl-CoA + H+ + Nicotinamide adenine dinucleotide - reduced <-> (S)-3-Hydroxyoctanoyl-CoA + Nicotinamide adenine dinucleotide  (cytosol)
   Genes: WP_072967211.1

25. 3-hydroxyacyl-CoA dehydrogenase (3-oxooctanoyl-CoA), EC 1.1.1.35
   (S)-3-Hydroxyoctanoyl-CoA + Nicotinamide adenine dinucleotide -> 3-Oxooctanoyl-CoA + H+ + Nicotinamide adenine dinucleotide - reduced  (cytosol)
   Genes: WP_072969264.1

26. 3-hydroxyacyl-CoA dehydrogenase (3-oxodecanoyl-CoA), EC 1.1.1.35
   3-Oxodecanoyl-CoA + H+ + Nicotinamide adenine dinucleotide - reduced <-> (S)-3-Hydroxydecanoyl-CoA + Nicotinamide adenine dinucleotide  (cytosol)
   Genes: WP_072967211.1

27. 3-hydroxyacyl-CoA dehydrogenase (3-oxodecanoyl-CoA), EC 1.1.1.35
   (S)-3-Hydroxydecanoyl-CoA + Nicotinamide adenine dinucleotide -> 3-Oxodecanoyl-CoA + H+ + Nicotinamide adenine dinucleotide - reduced  (cytosol)
   Genes: WP_072969264.1

28. 3-hydroxyacyl-CoA dehydrogenase (3-oxododecanoyl-CoA), EC 1.1.1.35
   3-Oxododecanoyl-CoA + H+ + Nicotinamide adenine dinucleotide - reduced <-> (S)-3-Hydroxydodecanoyl-CoA + Nicotinamide adenine dinucleotide  (cytosol)
   Genes: WP_072967211.1

29. 3-hydroxyacyl-CoA dehydrogenase (3-oxododecanoyl-CoA), EC 1.1.1.35
   (S)-3-Hydroxydodecanoyl-CoA + Nicotinamide adenine dinucleotide -> 3-Oxododecanoyl-CoA + H+ + Nicotinamide adenine dinucleotide - reduced  (cytosol)
   Genes: WP_072969264.1

30. 3-hydroxyacyl-CoA dehydrogenase (3-oxotetradecanoyl-CoA), EC 1.1.1.35
   3-Oxotetradecanoyl-CoA + H+ + Nicotinamide adenine dinucleotide - reduced <-> (S)-3-Hydroxytetradecanoyl-CoA + Nicotinamide adenine dinucleotide  (cytosol)
   Genes: WP_072967211.1

31. 3-hydroxyacyl-CoA dehydrogenase (3-oxotetradecanoyl-CoA), EC 1.1.1.35
   (S)-3-Hydroxytetradecanoyl-CoA + Nicotinamide adenine dinucleotide -> 3-Oxotetradecanoyl-CoA + H+ + Nicotinamide adenine dinucleotide - reduced  (cytosol)
   Genes: WP_072969264.1

32. 3-hydroxyacyl-CoA dehydrogenase (3-oxohexadecanoyl-CoA), EC 1.1.1.35
   3-Oxohexadecanoyl-CoA + H+ + Nicotinamide adenine dinucleotide - reduced <-> (S)-3-Hydroxyhexadecanoyl-CoA + Nicotinamide adenine dinucleotide  (cytosol)
   Genes: WP_072967211.1

33. 3-hydroxyacyl-CoA dehydrogenase (3-oxohexadecanoyl-CoA), EC 1.1.1.35
   (S)-3-Hydroxyhexadecanoyl-CoA + Nicotinamide adenine dinucleotide -> 3-Oxohexadecanoyl-CoA + H+ + Nicotinamide adenine dinucleotide - reduced  (cytosol)
   Genes: WP_072969264.1

34. 3-hydroxyacyl-CoA dehydrogenase (3-oxooctadecanoyl-CoA), peroxisomal, EC 1.1.1.35
   3-Oxooctadecanoyl-CoA + H+ + Nicotinamide adenine dinucleotide - reduced <-> (S)-3-Hydroxyoctadecanoyl-CoA + Nicotinamide adenine dinucleotide  (cytosol)
   Genes: WP_072967211.1

35. 3-hydroxyacyl-CoA dehydrogenase (3-oxooctadecanoyl-CoA), EC 1.1.1.35
   (S)-3-Hydroxyoctadecanoyl-CoA + Nicotinamide adenine dinucleotide -> 3-Oxooctadecanoyl-CoA + H+ + Nicotinamide adenine dinucleotide - reduced  (cytosol)
   Genes: WP_072969264.1

Genes: WP_072967213.1, WP_072969108.1, WP_072969110.1, WP_072967499.1, WP_072967503.1, WP_072967203.1, WP_072969264.1, WP_072967211.1, WP_003866668.1, WP_072967501.1

Subsystem: Membrane Lipid Metabolism